N(7)-methylguanine-tRNA biosynthesis in Flavobacterium alvei

Class: tRNA modification. Proteins placed by automatic annotation (unreviewed entries).

Member: tRNA (guanine(46)-N(7))-methyltransferase (EC 2.1.1.33). Genes: trmB (C3L50_07585, A0A2S5AAS6)
  guanosine(46) in tRNA + S-adenosyl-L-methionine = N(7)-methylguanosine(46) in tRNA + S-adenosyl-L-homocysteine [RHEA:42708]
